Organism: Prosthecodimorpha hirschii. Proteins placed by automatic annotation (unreviewed entries).

Member: magnesium chelatase (EC 6.6.1.1). Genes: ABB55_15395 (A0A0P6WHG6)
  protoporphyrin IX + Mg(2+) + ATP + H2O = Mg-protoporphyrin IX + ADP + phosphate + 3 H(+) [RHEA:13961]
Other members. Genes: ABB55_15460 (A0A0N8GF63), ABB55_15465 (A0A0P6VQG7)

Pathway: bacteriochlorophyll biosynthesis (porphyrin-containing compound metabolism) in Prosthecodimorpha hirschii.
